Phospholipid biosynthesis in Lapidilactobacillus dextrinicus LH506

Genome GCF_008831385.1 (Bacilli); 6 of 8 orthologous groups present.

- PlsC, 1-acyl-sn-glycerol-3-phosphate acyltransferase (COG0204; EC 2.3.1.51): LH506_RS06085 (WP_057754517.1, 218 aa)
  a 1-acyl-sn-glycero-3-phosphate + an acyl-CoA = a 1,2-diacyl-sn-glycero-3-phosphate + CoA
- CdsA, CDP-diglyceride synthetase (COG0575; EC 2.7.7.41): LH506_RS04760 (WP_057755517.1, 264 aa)
  a 1,2-diacyl-sn-glycero-3-phosphate + CTP + H(+) = a CDP-1,2-diacyl-sn-glycerol + diphosphate
- Cls, Phosphatidylserine/phosphatidylglycerophosphate/cardiolipin synthase (COG1502; EC 2.7.8.8): LH506_RS08445 (WP_151425866.1, 489 aa)
  a CDP-1,2-diacyl-sn-glycerol + L-serine = a 1,2-diacyl-sn-glycero-3-phospho-L-serine + CMP + H(+)
- PgsA, Phosphatidylglycerophosphate synthase (COG0558; EC 2.7.8.5): LH506_RS01700 (WP_057754067.1, 194 aa)
  a CDP-1,2-diacyl-sn-glycerol + sn-glycerol 3-phosphate = a 1,2-diacyl-sn-glycero-3-phospho-(1'-sn-glycero-3'-phosphate) + CMP + H(+)
- PgpA, Phosphatidylglycerophosphatase A (COG1267; EC 3.1.3.27): LH506_RS07175 (WP_057757307.1, 172 aa)
  a 1,2-diacyl-sn-glycero-3-phospho-(1'-sn-glycero-3'-phosphate) + H2O = a 1,2-diacyl-sn-glycero-3-phospho-(1'-sn-glycerol) + phosphate
- PgpB, Membrane-associated phospholipid phosphatase (COG0671; EC 3.1.3.27): LH506_RS06935 (WP_057757911.1, 217 aa)
  a 1,2-diacyl-sn-glycero-3-phospho-(1'-sn-glycero-3'-phosphate) + H2O = a 1,2-diacyl-sn-glycero-3-phospho-(1'-sn-glycerol) + phosphate
Not found in this genome: PlsB (COG2937), Psd (COG0688)
